MapMan bin: Photosynthesis > photophosphorylation > photosystem II > repair and reassembly cycle > assembly factor (CYP38)
Species: Zostera marina
Database: MapMan bin assignment (PLAZA 5.0)
Identifier: 1.1.1.4.8
Parent bin: Photosynthesis > photophosphorylation > photosystem II > repair and reassembly cycle

Genes assigned to this bin (1):
- Zosma01g06930
